Organism: Botrytis paeoniae. Proteins placed by automatic annotation (unreviewed entries).

Member: acyl-CoA oxidase (EC 1.3.3.6). Genes: BPAE_0003g01090 (A0A4Z1G1A4)
  a 2,3-saturated acyl-CoA + O2 = a (2E)-enoyl-CoA + H2O2 [RHEA:38959]

Pathway: peroxisomal fatty acid beta-oxidation (lipid metabolism) in Botrytis paeoniae.
